DUMP biosynthesis in Rhodomicrobium vannielii ATCC 17100

Class: Pyrimidine metabolism. Proteins placed by automatic annotation (unreviewed entries).

Sub-pathway: dUMP from dCTP (dUTP route)
Step 2 of 2: dUTP diphosphatase (EC 3.6.1.23). Genes: dut (Rvan_2286, E3I3U7)
  dUTP + H2O = dUMP + diphosphate + H(+) [RHEA:10248]
